Isoleucine, leucine, valine biosynthesis in Massilia antarctica P8398

Genome GCF_015689335.1 (Betaproteobacteria); 11 of 11 orthologous groups present.

- IlvA, Threonine deaminase (COG1171; EC 4.3.1.19): IV454_RS11025 (WP_206091485.1, 511 aa), IV454_RS17935 (WP_206087192.1, 322 aa), IV454_RS24440 (WP_206088248.1, 323 aa), IV454_RS31070 (WP_206089434.1, 308 aa)
  L-threonine = 2-oxobutanoate + NH4(+)
- IlvB, Acetolactate synthase large subunit (COG0028; EC 2.2.1.6): IV454_RS13930 (WP_206091928.1, 567 aa), IV454_RS30920 (WP_206089415.1, 575 aa)
  2 pyruvate + H(+) = (2S)-2-acetolactate + CO2
- IlvH, Acetolactate synthase small subunit (COG0440; EC 2.2.1.6): IV454_RS30915 (WP_054263691.1, 163 aa)
  2 pyruvate + H(+) = (2S)-2-acetolactate + CO2
- IlvC, Ketol-acid reductoisomerase (COG0059; EC 1.1.1.86): IV454_RS30910 (WP_054263690.1, 338 aa)
  (1) (2R)-2,3-dihydroxy-3-methylbutanoate + NADP(+) = (2S)-2-acetolactate + NADPH + H(+). (2) (2R,3R)-2,3-dihydroxy-3-methylpentanoate + NADP(+) = (S)-2-ethyl-2-hydroxy-3-oxobutanoate + NADPH + H(+)
- IlvD, Dihydroxyacid dehydratase (COG0129; EC 4.2.1.9): IV454_RS01690 (WP_206089908.1, 561 aa), IV454_RS15495 (WP_206092159.1, 638 aa), IV454_RS19220 (WP_206087384.1, 594 aa), IV454_RS32260 (WP_206089618.1, 579 aa)
  (2R)-2,3-dihydroxy-3-methylbutanoate = 3-methyl-2-oxobutanoate + H2O
- LeuA, Isopropylmalate synthase (COG0119; EC 2.3.3.13): IV454_RS07360 (WP_054265329.1, 303 aa), IV454_RS28325 (WP_206088871.1, 561 aa), IV454_RS30895 (WP_206089413.1, 514 aa)
  3-methyl-2-oxobutanoate + acetyl-CoA + H2O = (2S)-2-isopropylmalate + CoA + H(+)
- LeuC, 3-isopropylmalate dehydratase large subunit (COG0065; EC 4.2.1.33): IV454_RS32090 (WP_206089589.1, 467 aa)
  (2R,3S)-3-isopropylmalate = (2S)-2-isopropylmalate
- LeuD, 3-isopropylmalate dehydratase small subunit (COG0066; EC 4.2.1.33): IV454_RS32080 (WP_206089587.1, 215 aa)
  (2R,3S)-3-isopropylmalate = (2S)-2-isopropylmalate
- IlvE, Branched-chain amino acid aminotransferase (COG0115; EC 2.6.1.42): IV454_RS08295 (WP_206091084.1, 602 aa), IV454_RS29700 (WP_206089225.1, 278 aa)
  L-leucine + 2-oxoglutarate = 4-methyl-2-oxopentanoate + L-glutamate
- AspB, Alanine aminotransferase (COG0436; EC 2.6.1.2): IV454_RS22180 (WP_206087868.1, 385 aa), IV454_RS30230 (WP_206089308.1, 406 aa), IV454_RS31840 (WP_206089551.1, 409 aa)
  L-alanine + 2-oxoglutarate = pyruvate + L-glutamate
- TyrB, Aromatic amino acid transferase (COG1448; EC 2.6.1.57): IV454_RS31135 (WP_206089443.1, 404 aa)
  an aromatic L-alpha-amino acid + 2-oxoglutarate = an aromatic oxo-acid + L-glutamate
